DUMP biosynthesis in Leucobacter aridicollis

Class: Pyrimidine metabolism. Proteins placed by automatic annotation (unreviewed entries).

Sub-pathway: dUMP from dCTP
Step 1 of 1: dCTP deaminase (dUMP-forming) (EC 3.5.4.30). Genes: dcd (BJ960_003090, A0A852R625)
  dCTP + 2 H2O = dUMP + NH4(+) + diphosphate [RHEA:19205]

Sub-pathway: dUMP from dCTP (dUTP route)
Step 2 of 2: dUTP diphosphatase (EC 3.6.1.23). Genes: dut (BJ960_001604, A0A852QZL2)
  dUTP + H2O = dUMP + diphosphate + H(+) [RHEA:10248]
